L-histidine biosynthesis in Alicyclobacillus vulcanalis

Class: Amino-acid biosynthesis. Proteins placed by automatic annotation (unreviewed entries).

Sub-pathway: L-histidine from 5-phospho-alpha-D-ribose 1-diphosphate
Step 1 of 9: ATP phosphoribosyltransferase (EC 2.4.2.17). Genes: hisG (SAMN05421799_104151, A0A1N7M1C9)
  1-(5-phospho-beta-D-ribosyl)-ATP + diphosphate = 5-phospho-alpha-D-ribose 1-diphosphate + ATP [RHEA:18473]
Step 3 of 9: phosphoribosyl-AMP cyclohydrolase (EC 3.5.4.19); phosphoribosyl-ATP diphosphatase (EC 3.6.1.31). Genes: hisI (SAMN05421799_104145, A0A1N7M181)
  1-(5-phospho-beta-D-ribosyl)-5'-AMP + H2O = 1-(5-phospho-beta-D-ribosyl)-5-[(5-phospho-beta-D-ribosylamino)methylideneamino]imidazole-4-carboxamide [RHEA:20049]
  1-(5-phospho-beta-D-ribosyl)-ATP + H2O = 1-(5-phospho-beta-D-ribosyl)-5'-AMP + diphosphate + H(+) [RHEA:22828]
Step 4 of 9: 1-(5-phosphoribosyl)-5-[(5-phosphoribosylamino)methylideneamino]imidazole-4-carboxamide isomerase (EC 5.3.1.16). Genes: hisA (SAMN05421799_104147, A0A1N7M1A9)
  1-(5-phospho-beta-D-ribosyl)-5-[(5-phospho-beta-D-ribosylamino)methylideneamino]imidazole-4-carboxamide = 5-[(5-phospho-1-deoxy-D-ribulos-1-ylimino)methylamino]-1-(5-phospho-beta-D-ribosyl)imidazole-4-carboxamide [RHEA:15469]
Step 5 of 9: imidazole glycerol-phosphate synthase (EC 4.3.2.10). Genes: hisF (SAMN05421799_104146, A0A1N7M163)
  5-[(5-phospho-1-deoxy-D-ribulos-1-ylimino)methylamino]-1-(5-phospho-beta-D-ribosyl)imidazole-4-carboxamide + L-glutamine = D-erythro-1-(imidazol-4-yl)glycerol 3-phosphate + 5-amino-1-(5-phospho-beta-D-ribosyl)imidazole-4-carboxamide + L-glutamate + H(+) [RHEA:24793]
Step 5 of 9: imidazole glycerol-phosphate synthase (EC 4.3.2.10); glutaminase (EC 3.5.1.2). Genes: hisH (SAMN05421799_104148, A0A1N7M190)
  5-[(5-phospho-1-deoxy-D-ribulos-1-ylimino)methylamino]-1-(5-phospho-beta-D-ribosyl)imidazole-4-carboxamide + L-glutamine = D-erythro-1-(imidazol-4-yl)glycerol 3-phosphate + 5-amino-1-(5-phospho-beta-D-ribosyl)imidazole-4-carboxamide + L-glutamate + H(+) [RHEA:24793]
  L-glutamine + H2O = L-glutamate + NH4(+) [RHEA:15889]
Step 6 of 9: imidazoleglycerol-phosphate dehydratase (EC 4.2.1.19). Genes: hisB (SAMN05421799_104149, A0A1N7M1D8)
  D-erythro-1-(imidazol-4-yl)glycerol 3-phosphate = 3-(imidazol-4-yl)-2-oxopropyl phosphate + H2O [RHEA:11040]
Step 7 of 9: histidinol-phosphate transaminase (EC 2.6.1.9). Genes: hisC (SAMN05421799_102160, A0A1N7KST5), hisC (SAMN05421799_107150, A0A1N7N8P3)
  L-histidinol phosphate + 2-oxoglutarate = 3-(imidazol-4-yl)-2-oxopropyl phosphate + L-glutamate [RHEA:23744]
Step 9 of 9: histidinol dehydrogenase (EC 1.1.1.23). Genes: hisD (SAMN05421799_104150, A0A1N7M1B0)
  L-histidinol + 2 NAD(+) + H2O = L-histidine + 2 NADH + 3 H(+) [RHEA:20641]

Not placed at a step:
Other members. Genes: hisZ (SAMN05421799_104152, A0A1N7M1J6)
